Collecting duct acid secretion - Bos indicus (zebu cattle)
KEGG pathway biu04966
Organism: Bos indicus (zebu cattle) (Eukaryotes > Animals > Mammals > Artiodactyla)
The steps and any description are KEGG's general ones. This genome's genes are matched to them by orthology.
Class: Organismal Systems > Excretory system

One of the important roles of the collecting duct segment of the kidney nephron is acid secretion. As daily food intake loads acid into the body, urinary acid excretion is essential, and urine pH can drop as low as 4.5. The alpha-intercalated cell of collecting duct is the main responsible for hydrogen secretion into the urine. The carbon dioxide, which is generated in the cells and enters from the blood, is changed to carbonic acid. This carbonic acid is divided into hydrogen ion and bicarbonate ion. Intracellular CA II catalyses the formation of these ions. The hydrogen ion is secreted into the lumen by the luminal H(+)-ATPase. The bicarbonate ion is transported to the blood side by the anion exchanger type 1. Hydrogen ion in the lumen is trapped by urinary buffers. These include ammonium and phosphate.

## Genes
- ATP4A (109571697): potassium-transporting ATPase alpha chain 1 [K01542; EC 7.2.2.19]
- ATP4B (109567033): potassium-transporting ATPase subunit beta [K01543; EC 7.2.2.19]
- ATP6V1A (109562499): V-type proton ATPase catalytic subunit A [K02145; EC 7.1.2.2]
- ATP6V0D2 (109568708): V-type proton ATPase subunit d 2 [K02146]
- ATP6V0D1 (109572238): V-type proton ATPase subunit d 1 [K02146]
- ATP6V1B2 (109563093): V-type proton ATPase subunit B, brain isoform [K02147]
- ATP6V1B1 (109565515): V-type proton ATPase subunit B, kidney isoform [K02147]
- ATP6V1C2 (109566389): V-type proton ATPase subunit C 2 [K02148]
- ATP6V1C1 (109568561): V-type proton ATPase subunit C 1 [K02148]
- ATP6V1D (109565267): V-type proton ATPase subunit D [K02149]
- ATP6V1E1 (109559780): V-type proton ATPase subunit E 1 isoform X1 [K02150]
- ATP6V1E2 (109566047): V-type proton ATPase subunit E 2 [K02150]
- ATP6V1F (109557609): V-type proton ATPase subunit F [K02151]
- ATP6V1G1 (109563385): V-type proton ATPase subunit G 1 [K02152]
- ATP6V1G3 (109570231): V-type proton ATPase subunit G 3 [K02152]
- ATP6V1G2 (109577021): V-type proton ATPase subunit G 2 [K02152]
- ATP6V0E2 (109557772): V-type proton ATPase subunit e 2 [K02153]
- ATP6V0E1 (109574970): V-type proton ATPase subunit e 1 [K02153]
- 109553028: V-type proton ATPase 116 kDa subunit a-like [K02154]
- TCIRG1 (109554146): V-type proton ATPase 116 kDa subunit a [K02154]
- ATP6V0A4 (109557679): V-type proton ATPase 116 kDa subunit a [K02154]
- ATP6V0A2 (109571337): V-type proton ATPase 116 kDa subunit a [K02154]
- ATP6V0A1 (109573940): V-type proton ATPase 116 kDa subunit a isoform X1 [K02154]
- 109562834: V-type proton ATPase 16 kDa proteolipid subunit-like [K02155]
- ATP6V0C (109578503): V-type proton ATPase 16 kDa proteolipid subunit [K02155]
- SLC4A1 (109573492): band 3 anion transport protein isoform X1 [K06573]
- SLC12A7 (109574745): solute carrier family 12 (potassium/chloride transporter), member 7 [K13627]
- CA2 (109568598): carbonic anhydrase 2 [K18245; EC 4.2.1.1]
